L-arginine biosynthesis in Sphingobacterium detergens

Class: Amino-acid biosynthesis. Proteins placed by automatic annotation (unreviewed entries).

Sub-pathway: N(2)-acetyl-L-ornithine from L-glutamate
Step 2 of 4: acetylglutamate kinase (EC 2.7.2.8). Genes: argB (DFQ12_5113, A0A420AFU6)
  N-acetyl-L-glutamate + ATP = N-acetyl-L-glutamyl 5-phosphate + ADP [RHEA:14629]
Step 3 of 4: N-acetyl-gamma-glutamyl-phosphate reductase (EC 1.2.1.38). Genes: argC (DFQ12_5072, A0A420AFI4)
  N-acetyl-L-glutamate 5-semialdehyde + phosphate + NADP(+) = N-acetyl-L-glutamyl 5-phosphate + NADPH + H(+) [RHEA:21588]

Sub-pathway: carbamoyl phosphate from bicarbonate
Step 1 of 1: carbamoyl-phosphate synthase (glutamine-hydrolyzing) (EC 6.3.5.5). Genes: carA (DFQ12_1690, A0A420BJ74)
  hydrogencarbonate + L-glutamine + 2 ATP + H2O = carbamoyl phosphate + L-glutamate + 2 ADP + phosphate + 2 H(+) [RHEA:18633]
  L-glutamine + H2O = L-glutamate + NH4(+) [RHEA:15889]

Sub-pathway: L-arginine from L-ornithine and carbamoyl phosphate
Step 3 of 3: argininosuccinate lyase (EC 4.3.2.1). Genes: DFQ12_5051 (A0A420AFJ0)
  2-(N(omega)-L-arginino)succinate = fumarate + L-arginine [RHEA:24020]

Not placed at a step:
Member: N-succinylornithine carbamoyltransferase (EC 2.1.3.11). Genes: argF' (DFQ12_5114, A0A420AFM8)
  N(2)-succinyl-L-ornithine + carbamoyl phosphate = N(2)-succinyl-L-citrulline + phosphate + H(+) [RHEA:25884]
Other members. Genes: DFQ12_5073 (A0A420AFP8)
